Oxidative phosphorylation in Caenispirillum bisanense

Class: Energy metabolism. Proteins placed by automatic annotation (unreviewed entries).

Member: cytochrome-c oxidase (EC 7.1.1.9). Genes: SAMN05421508_102267 (A0A286GAS3), SAMN05421508_103330 (A0A286GFZ8), SAMN05421508_106157 (A0A286GMZ3)
  4 Fe(II)-[cytochrome c] + O2 + 8 H(+)(in) = 4 Fe(III)-[cytochrome c] + 2 H2O + 4 H(+)(out) [RHEA:11436]
Other members. Genes: SAMN05421508_102270 (A0A286G9C2)
